Oxidoreductases: acting on NADH or NADPH (EC 1.6) in the metabolic network bigg_iMM1415 of Mus musculus (Mouse)

- Hydrogen peroxide synthesis (NADPH dependent) (H2O2syn): NADPH + H(+) + O2 => NADP(+) + H2O2 [cytoplasm]. Genes: Duox2 or Duox1. EC 1.6.3.1
- Thioredoxin (ubiquinone 10) reductase (NADPH) (TRDR2): ubiquinone-10 + NADPH + H(+) => ubiquinol-10 + NADP(+) [cytoplasm]. Genes: Txnrd1. EC 1.6.5.2
- Thioredoxin (ubiquinone 10) reductase (NADH) (TRDR3): NADH + ubiquinone-10 + H(+) => ubiquinol-10 + NAD(+) [cytoplasm]. Genes: Txnrd1. EC 1.6.5.2
